Multi-process regulation > Programmed Cell Death (PCD) system > vacuole-mediated cell death > cysteine proteinase (VPE)
Vaccinium macrocarpon, MapMan bin assignment (PLAZA 5.0)

Identifier: 27.2.4.1
Parent bin: Multi-process regulation > Programmed Cell Death (PCD) system > vacuole-mediated cell death

Genes assigned to this bin (5):
vmacro00166, vmacro05278, vmacro06099, vmacro05279, vmacro18735
